Organism: Drymodes brunneopygia. Proteins placed by automatic annotation (unreviewed entries).

Other members. Genes: Th (DRYBRU_R11158, A0A7L3JWW6)

Pathway: dopamine biosynthesis (catecholamine biosynthesis) in Drymodes brunneopygia.
